MapMan bin: Photosynthesis > photophosphorylation > chlororespiration > NADH dehydrogenase-like (NDH) complex > electron donor-binding subcomplex E > component NdhV
Species: Triticum dicoccoides
Database: MapMan bin assignment (PLAZA 5.0)
Identifier: 1.1.8.1.5.4
Parent bin: Photosynthesis > photophosphorylation > chlororespiration > NADH dehydrogenase-like (NDH) complex > electron donor-binding subcomplex E

Genes assigned to this bin (2):
- TRIDC2AG021920
- TRIDC2BG026170
